Organism: Colletotrichum plurivorum. Proteins placed by automatic annotation (unreviewed entries).

Sub-pathway: phosphatidylethanolamine from CDP-diacylglycerol
Step 1 of 2: CDP-diacylglycerol--serine O-phosphatidyltransferase (EC 2.7.8.8). Genes: CPLU01_04680 (A0A8H6NJD5)
  a CDP-1,2-diacyl-sn-glycerol + L-serine = a 1,2-diacyl-sn-glycero-3-phospho-L-serine + CMP + H(+) [RHEA:16913]
Step 2 of 2: phosphatidylserine decarboxylase (EC 4.1.1.65). Genes: PSD1 (CPLU01_04062, A0A8H6KR86), PSD2 (CPLU01_02070, A0A8H6NNG7)
  a 1,2-diacyl-sn-glycero-3-phospho-L-serine + H(+) = a 1,2-diacyl-sn-glycero-3-phosphoethanolamine + CO2 [RHEA:20828]

Not placed at a step:
Other members. Genes: CPLU01_13575 (A0A8H6JQD3)

Pathway: phosphatidylethanolamine biosynthesis (phospholipid metabolism) in Colletotrichum plurivorum.
